# Glutathione metabolism - Leptospira kirschneri
KEGG pathway lkr00480
Organism: Leptospira kirschneri (Prokaryotes > Bacteria > Spirochaetota > Leptospira)
The steps and any description are KEGG's general ones. This genome's genes are matched to them by orthology.
Class: Metabolism > Metabolism of other amino acids

Reactions:
  L-Glutamate => gamma-L-Glutamyl-L-cysteine. ATP + L-Glutamate + L-Cysteine <=> ADP + Orthophosphate + gamma-L-Glutamyl-L-cysteine (R00894, EC 6.3.2.2). Catalysed by glutamate---cysteine ligase: gshA (FH602_17620).
  Glutathione => Glutathione disulfide. Hydrogen peroxide + 2 Glutathione <=> Glutathione disulfide + 2 H2O (R00274, EC 1.11.1.9). Catalysed by glutathione peroxidase: FH602_05165, FH602_13005.
  Glutathione => Cys-Gly + L-Glutamate. Glutathione + H2O <=> Cys-Gly + L-Glutamate (R00494, EC 3.4.19.13). Catalysed by gamma-glutamyltranspeptidase / glutathione hydrolase: ggt (FH602_17625).
  Cys-Gly => Glycine + L-Cysteine. Cys-Gly + H2O <=> L-Cysteine + Glycine (R00899, EC 3.4.11.1, 3.4.11.2). Catalysed by leucyl aminopeptidase: FH602_19770; aminopeptidase N: FH602_13275.
  Glutathione + L-Amino acid => (5-L-Glutamyl)-L-amino acid + Cys-Gly. Glutathione + L-Amino acid <=> Cys-Gly + (5-L-Glutamyl)-L-amino acid (R01262, EC 2.3.2.2). Catalysed by gamma-glutamyltranspeptidase / glutathione hydrolase: ggt.
  RX + Glutathione => R-S-Glutathione. RX + Glutathione <=> Halide + R-S-Glutathione (R03522, EC 2.5.1.18). Catalysed by glutathione S-transferase: FH602_08250, FH602_12035.
  R-S-Glutathione => R-S-Cysteinylglycine + L-Glutamate. R-S-Glutathione + H2O <=> R-S-Cysteinylglycine + L-Glutamate (R03916, EC 2.3.2.2). Catalysed by gamma-glutamyltranspeptidase / glutathione hydrolase: ggt.
  R-S-Cysteinylglycine => S-Substituted L-cysteine + Glycine. R-S-Cysteinylglycine + H2O <=> S-Substituted L-cysteine + Glycine (R04951, EC 3.4.11.1, 3.4.11.2). Catalysed by leucyl aminopeptidase: FH602_19770; aminopeptidase N: FH602_13275.
  NADP+ => NADPH. Isocitrate + NADP+ <=> 2-Oxoglutarate + CO2 + NADPH + H+ (R00267, EC 1.1.1.42). Catalysed by isocitrate dehydrogenase: FH602_04625.
  Putrescine => Spermidine. S-Adenosylmethioninamine + Putrescine <=> 5'-Methylthioadenosine + Spermidine (R01920, EC 2.5.1.16). Catalysed by spermidine synthase: speE (FH602_00950), FH602_03640.
  Cadaverine => Aminopropylcadaverine. S-Adenosylmethioninamine + Cadaverine <=> 5'-Methylthioadenosine + Aminopropylcadaverine (R08359, EC 2.5.1.16). Catalysed by spermidine synthase: speE, FH602_03640.
